A KEGG organism pathway
Organism: Aethina tumida (small hive beetle) (Eukaryotes > Animals > Insects > Coleoptera)
The steps and any description are KEGG's general ones. This genome's genes are matched to them by orthology.

## Reactions
(Glc)3 (GlcNAc)2 (Man)9 (PP-Dol)1 + Protein asparagine => Dolichyl diphosphate + (Glc)3 (GlcNAc)2 (Man)9 (Asn)1. Protein asparagine + G00008 <=> Dolichyl diphosphate + G00009 (R05976, EC 2.4.99.18). Catalysed by dolichyl-diphosphooligosaccharide---protein glycosyltransferase subunit 4: 109595990; dolichyl-diphosphooligosaccharide---protein glycosyltransferase: Stt3B (109594213), Stt3A (109603298); dolichyl-diphosphooligosaccharide---protein glycosyltransferase subunit 1 (ribophorin I): 109596153; dolichyl-diphosphooligosaccharide---protein glycosyltransferase subunit 2 (ribophorin II): OstDelta (109596114); dolichyl-diphosphooligosaccharide---protein glycosyltransferase subunit DAD1/OST2: Dad1 (109594828); dolichyl-diphosphooligosaccharide---protein glycosyltransferase subunit DDOST/WBP1: Ost48 (109595969); dolichyl-diphosphooligosaccharide---protein glycosyltransferase subunit MAGT1/TUSC3: Ostgamma (109605305); oligosaccharyltransferase complex subunit OSTC: 109604368; transmembrane protein 258: kud (109597579); dolichyl-diphosphooligosaccharide--protein glycosyltransferase subunit KCP2: 109609535.
(GlcNAc)2 (Man)9 (Asn)1 => (GlcNAc)2 (Man)8 (Asn)1. H2O + G00011 <=> D-Mannose + G10694 (R06722, EC 3.2.1.209). Catalysed by endoplasmic reticulum Man9GlcNAc2 1,2-alpha-mannosidase: alpha-Man-Ib (109598739).
(GlcNAc)2 (Man)8 (Asn)1 => (GlcNAc)2 (Man)5 (Asn)1. G10694 + 3 H2O <=> G00012 + 3 D-Mannose (R12479, EC 3.2.1.113). Catalysed by mannosyl-oligosaccharide alpha-1,2-mannosidase: 109599179.
(GlcNAc)2 (Man)5 (Asn)1 => (GlcNAc)3 (Man)5 (Asn)1. UDP-N-acetyl-D-glucosamine + G00012 <=> UDP + G00013 (R05983, EC 2.4.1.101). Catalysed by alpha-1,3-mannosyl-glycoprotein beta-1,2-N-acetylglucosaminyltransferase: 109597350.
(GlcNAc)3 (Man)5 (Asn)1 => (GlcNAc)3 (Man)3 (Asn)1. G00013 + 2 H2O <=> G00014 + 2 alpha-D-Mannose (R05984, EC 3.2.1.114). Catalysed by alpha-mannosidase II: 109605290.
(GlcNAc)3 (Man)3 (Asn)1 => (GlcNAc)4 (Man)3 (Asn)1. UDP-N-acetyl-D-glucosamine + G00014 <=> UDP + G00015 (R05985, EC 2.4.1.143). Catalysed by alpha-1,6-mannosyl-glycoprotein beta-1,2-N-acetylglucosaminyltransferase: 109608308.
(GlcNAc)4 (Man)3 (Asn)1 => Core fucose. GDP-L-fucose + G00015 <=> GDP + Core fucose (R05988, EC 2.4.1.68). Catalysed by glycoprotein 6-alpha-L-fucosyltransferase: FucT6 (109601071).
(GlcNAc)4 (Man)3 (Xyl)1 (Asn)1 => (GlcNAc)4 (LFuc)1 (Man)3 (Xyl)1 (Asn)1. GDP-L-fucose + G00179 <=> GDP + G13056 (R09318, EC 2.4.1.214). Catalysed by glycoprotein 3-alpha-L-fucosyltransferase: FucTA (109599039).
(GlcNAc)3 (Man)3 (Asn)1 => (GlcNAc)3 (LFuc)1 (Man)3 (Asn)1. GDP-L-fucose + G00014 <=> GDP + G10770 (R09319, EC 2.4.1.68). Catalysed by glycoprotein 6-alpha-L-fucosyltransferase: FucT6.
(Gal)1 (GlcNAc)3 (LFuc)1 (Man)3 (Asn)1 => (Gal)1 (GlcNAc)2 (LFuc)1 (Man)3 (Asn)1. G13057 + H2O <=> N-Acetyl-D-glucosamine + G13058 (R09323, EC 3.2.1.52). Catalysed by hexosaminidase: 109596017, 109602354, 109603290.
(GlcNAc)3 (LFuc)1 (Man)3 (Asn)1 => (GlcNAc)3 (LFuc)2 (Man)3. GDP-L-fucose + G10770 <=> GDP + G05477 (R11318, EC 2.4.1.214). Catalysed by glycoprotein 3-alpha-L-fucosyltransferase: FucTA.
(GlcNAc)3 (LFuc)2 (Man)3 => (GlcNAc)2 (LFuc)2 (Man)3 (Asn)1. G05477 + H2O <=> G10920 + N-Acetyl-D-glucosamine (R11317, EC 3.2.1.52). Catalysed by beta-hexosaminidase Fdl: Fdl (109608266), Nag3 (109609042).
UDP-N-acetyl-D-glucosamine + N-Acetyl-D-glucosaminyldiphosphodolichol <=> UDP + N,N'-Chitobiosyldiphosphodolichol (R05970, EC 2.4.1.141). Catalysed by beta-1,4-N-acetylglucosaminyltransferase: Alg13 (109593961); beta-1,4-N-acetylglucosaminyltransferase: Alg14 (109596272).
GDP-D-mannose + N,N'-Chitobiosyldiphosphodolichol <=> GDP + G00003 (R05972, EC 2.4.1.142). Catalysed by beta-1,4-mannosyltransferase: Alg1 (109606374).
GDP-D-mannose + G00003 <=> GDP + G00004 (R05973, EC 2.4.1.132). Catalysed by alpha-1,3/alpha-1,6-mannosyltransferase: 109601758, 109607356.
UDP-N-acetyl-D-glucosamine + G00015 <=> UDP + G00020 (R05987, EC 2.4.1.145). Catalysed by alpha-1,3-mannosylglycoprotein beta-1,4-N-acetylglucosaminyltransferase A/B: Mgat4a (109595235).
G00005 + GDP-D-mannose <=> G10526 + GDP (R06127, EC 2.4.1.131). Catalysed by alpha-1,2-mannosyltransferase: 109606232.
G10526 + GDP-D-mannose <=> G00006 + GDP (R06128, EC 2.4.1.131). Catalysed by alpha-1,2-mannosyltransferase: 109606232.
GDP-D-mannose + G00004 <=> GDP + G00005 (R06238, EC 2.4.1.257). Catalysed by alpha-1,3/alpha-1,6-mannosyltransferase: 109601758, 109607356.
Dolichyl phosphate D-mannose + G00006 <=> Dolichyl phosphate + G10595 (R06258, EC 2.4.1.258). Catalysed by alpha-1,3-mannosyltransferase: Alg3 (109600158).
Dolichyl phosphate D-mannose + G10596 <=> Dolichyl phosphate + G10597 (R06260, EC 2.4.1.260). Catalysed by alpha-1,6-mannosyltransferase: 109601432, 126264175.
Dolichyl phosphate D-mannose + G10597 <=> Dolichyl phosphate + G00007 (R06261, EC 2.4.1.261). Catalysed by alpha-1,2-mannosyltransferase: 109604351.

## Interactions and regulation (reference wiring, genes placed by orthology)
alpha-Man-Ib is linked to 109599179 [MAN1A_C] (relation type not given).
109599179 [MAN1A_C] is linked to 109597350 [MGAT1] (relation type not given).
109597350 [MGAT1] is linked to 109605290 [MAN2] (relation type not given).
109605290 [MAN2] is linked to 109608308 [MGAT2] (relation type not given).
FucTA is linked to Hexo1/Hexo2 (relation type not given).

## Other genes on the map
Hexo1 (109595148): chitooligosaccharidolytic beta-N-acetylglucosaminidase [K12373; EC 3.2.1.52]
Hexo2 (109599141): chitooligosaccharidolytic beta-N-acetylglucosaminidase [K12373; EC 3.2.1.52]

The pathway described above: Various types of N-glycan biosynthesis - Aethina tumida (small hive beetle)
KEGG pathway atd00513
Class: Metabolism > Glycan biosynthesis and metabolism

## Modules complete in this genome
N-glycosylation by oligosaccharyltransferase (M00072)
